Organism: Cellulosilyticum lentocellum DSM 5427. Proteins placed by automatic annotation (unreviewed entries).

Member: aldose 1-epimerase (EC 5.1.3.3). Genes: Clole_0530 (F2JM56), Clole_2965 (F2JML1)
  alpha-D-glucose = beta-D-glucose [RHEA:10264]

Pathway: hexose metabolism (carbohydrate metabolism) in Cellulosilyticum lentocellum DSM 5427.
